A KEGG organism pathway
Organism: Methylosinus sporium (Prokaryotes > Bacteria > Alphaproteobacteria > Methylosinus)
The steps and any description are KEGG's general ones. This genome's genes are matched to them by orthology.
Only part of this genome's gene assignments is listed here.

Genes
  dnaK (MSP5_001854): molecular chaperone DnaK [K04043]
  MSP5_002018: molecular chaperone GroEL [K04077; EC 5.6.1.7]

The pathway described above: Integrated stress response (ISR) signaling pathway - Methylosinus sporium
KEGG pathway mspr04156
Class: Cellular Processes > Cell growth and death
